Glycogen metabolism in Labeo rohita

Class: Glycan biosynthesis. Proteins placed by automatic annotation (unreviewed entries).

Other members. Genes: ROHU_012002 (A0A498LP21), ROHU_029994 (A0A498M2J7), ROHU_027038 (A0A498M8P5), ROHU_024720 (A0A498MHS5), ROHU_004528 (A0A498NLC2), ROHU_015029 (A0A498NR97), ROHU_000212 (A0A498P3Z0)
